Pyridoxal 5'-phosphate salvage in Halomonas elongata DSM 2581

Class: Cofactor metabolism. Proteins placed by automatic annotation (unreviewed entries).

Sub-pathway: pyridoxal 5'-phosphate from pyridoxine 5'-phosphate
Step 1 of 1: pyridoxal 5'-phosphate synthase (EC 1.4.3.5). Genes: pdxH (HELO_2615, E1V320)
  pyridoxine 5'-phosphate + O2 = pyridoxal 5'-phosphate + H2O2 [RHEA:15149]
  pyridoxamine 5'-phosphate + O2 + H2O = pyridoxal 5'-phosphate + H2O2 + NH4(+) [RHEA:15817]
